# GSMUA_Achr8G07460_001 targets (part 6 of 11)

Organism: Musa acuminata
Source: PlantRegMap
Method: promoter scan with the factor's binding motif, no further support

Genes with the motif in their promoter, continued:
GSMUA_Achr4G24440_001, GSMUA_Achr4G24480_001, GSMUA_Achr4G24510_001, GSMUA_Achr4G24520_001, GSMUA_Achr4G24530_001, GSMUA_Achr4G24580_001, GSMUA_Achr4G24630_001, GSMUA_Achr4G24640_001, GSMUA_Achr4G24660_001, GSMUA_Achr4G24670_001, GSMUA_Achr4G24710_001, GSMUA_Achr4G24730_001, GSMUA_Achr4G24740_001, GSMUA_Achr4G24742_001, GSMUA_Achr4G24760_001, GSMUA_Achr4G24770_001, GSMUA_Achr4G24780_001, GSMUA_Achr4G24792_001, GSMUA_Achr4G24800_001, GSMUA_Achr4G24860_001, GSMUA_Achr4G24900_001, GSMUA_Achr4G24930_001, GSMUA_Achr4G24970_001, GSMUA_Achr4G25050_001, GSMUA_Achr4G25100_001,
GSMUA_Achr4G25110_001, GSMUA_Achr4G25130_001, GSMUA_Achr4G25150_001, GSMUA_Achr4G25170_001, GSMUA_Achr4G25190_001, GSMUA_Achr4G25210_001, GSMUA_Achr4G25213_001, GSMUA_Achr4G25220_001, GSMUA_Achr4G25240_001, GSMUA_Achr4G25280_001, GSMUA_Achr4G25290_001, GSMUA_Achr4G25330_001, GSMUA_Achr4G25390_001, GSMUA_Achr4G25410_001, GSMUA_Achr4G25470_001, GSMUA_Achr4G25480_001, GSMUA_Achr4G25490_001, GSMUA_Achr4G25530_001, GSMUA_Achr4G25540_001, GSMUA_Achr4G25550_001, GSMUA_Achr4G25560_001, GSMUA_Achr4G25570_001, GSMUA_Achr4G25580_001, GSMUA_Achr4G25590_001, GSMUA_Achr4G25630_001,
GSMUA_Achr4G25680_001, GSMUA_Achr4G25720_001, GSMUA_Achr4G25782_001, GSMUA_Achr4G25790_001, GSMUA_Achr4G25820_001, GSMUA_Achr4G25850_001, GSMUA_Achr4G25930_001, GSMUA_Achr4G25980_001, GSMUA_Achr4G26080_001, GSMUA_Achr4G26100_001, GSMUA_Achr4G26170_001, GSMUA_Achr4G26270_001, GSMUA_Achr4G26290_001, GSMUA_Achr4G26320_001, GSMUA_Achr4G26330_001, GSMUA_Achr4G26340_001, GSMUA_Achr4G26350_001, GSMUA_Achr4G26360_001, GSMUA_Achr4G26400_001, GSMUA_Achr4G26410_001, GSMUA_Achr4G26420_001, GSMUA_Achr4G26430_001, GSMUA_Achr4G26440_001, GSMUA_Achr4G26450_001, GSMUA_Achr4G26460_001,
GSMUA_Achr4G26520_001, GSMUA_Achr4G26530_001, GSMUA_Achr4G26570_001, GSMUA_Achr4G26610_001, GSMUA_Achr4G26620_001, GSMUA_Achr4G26690_001, GSMUA_Achr4G26710_001, GSMUA_Achr4G26760_001, GSMUA_Achr4G26782_001, GSMUA_Achr4G26820_001, GSMUA_Achr4G26830_001, GSMUA_Achr4G26890_001, GSMUA_Achr4G26910_001, GSMUA_Achr4G26920_001, GSMUA_Achr4G26930_001, GSMUA_Achr4G26940_001, GSMUA_Achr4G26980_001, GSMUA_Achr4G26990_001, GSMUA_Achr4G27010_001, GSMUA_Achr4G27070_001, GSMUA_Achr4G27122_001, GSMUA_Achr4G27123_001, GSMUA_Achr4G27130_001, GSMUA_Achr4G27160_001, GSMUA_Achr4G27170_001,
GSMUA_Achr4G27190_001, GSMUA_Achr4G27200_001, GSMUA_Achr4G27230_001, GSMUA_Achr4G27280_001, GSMUA_Achr4G27290_001, GSMUA_Achr4G27300_001, GSMUA_Achr4G27310_001, GSMUA_Achr4G27330_001, GSMUA_Achr4G27340_001, GSMUA_Achr4G27370_001, GSMUA_Achr4G27420_001, GSMUA_Achr4G27460_001, GSMUA_Achr4G27490_001, GSMUA_Achr4G27530_001, GSMUA_Achr4G27540_001, GSMUA_Achr4G27560_001, GSMUA_Achr4G27600_001, GSMUA_Achr4G27630_001, GSMUA_Achr4G27680_001, GSMUA_Achr4G27722_001, GSMUA_Achr4G27730_001, GSMUA_Achr4G27750_001, GSMUA_Achr4G27760_001, GSMUA_Achr4G27770_001, GSMUA_Achr4G27790_001,
GSMUA_Achr4G27800_001, GSMUA_Achr4G27810_001, GSMUA_Achr4G27820_001, GSMUA_Achr4G27840_001, GSMUA_Achr4G27850_001, GSMUA_Achr4G27870_001, GSMUA_Achr4G27880_001, GSMUA_Achr4G27920_001, GSMUA_Achr4G27930_001, GSMUA_Achr4G27940_001, GSMUA_Achr4G27970_001, GSMUA_Achr4G27980_001, GSMUA_Achr4G28020_001, GSMUA_Achr4G28030_001, GSMUA_Achr4G28040_001, GSMUA_Achr4G28070_001, GSMUA_Achr4G28080_001, GSMUA_Achr4G28130_001, GSMUA_Achr4G28150_001, GSMUA_Achr4G28160_001, GSMUA_Achr4G28170_001, GSMUA_Achr4G28220_001, GSMUA_Achr4G28230_001, GSMUA_Achr4G28260_001, GSMUA_Achr4G28290_001,
GSMUA_Achr4G28300_001, GSMUA_Achr4G28310_001, GSMUA_Achr4G28320_001, GSMUA_Achr4G28340_001, GSMUA_Achr4G28370_001, GSMUA_Achr4G28400_001, GSMUA_Achr4G28440_001, GSMUA_Achr4G28453_001, GSMUA_Achr4G28510_001, GSMUA_Achr4G28520_001, GSMUA_Achr4G28560_001, GSMUA_Achr4G28590_001, GSMUA_Achr4G28630_001, GSMUA_Achr4G28670_001, GSMUA_Achr4G28700_001, GSMUA_Achr4G28710_001, GSMUA_Achr4G28720_001, GSMUA_Achr4G28760_001, GSMUA_Achr4G28770_001, GSMUA_Achr4G28840_001, GSMUA_Achr4G28860_001, GSMUA_Achr4G28870_001, GSMUA_Achr4G28880_001, GSMUA_Achr4G28940_001, GSMUA_Achr4G28980_001,
GSMUA_Achr4G29090_001, GSMUA_Achr4G29110_001, GSMUA_Achr4G29120_001, GSMUA_Achr4G29140_001, GSMUA_Achr4G29160_001, GSMUA_Achr4G29200_001, GSMUA_Achr4G29250_001, GSMUA_Achr4G29270_001, GSMUA_Achr4G29280_001, GSMUA_Achr4G29290_001, GSMUA_Achr4G29320_001, GSMUA_Achr4G29370_001, GSMUA_Achr4G29380_001, GSMUA_Achr4G29423_001, GSMUA_Achr4G29430_001, GSMUA_Achr4G29460_001, GSMUA_Achr4G29470_001, GSMUA_Achr4G29480_001, GSMUA_Achr4G29510_001, GSMUA_Achr4G29540_001, GSMUA_Achr4G29580_001, GSMUA_Achr4G29600_001, GSMUA_Achr4G29610_001, GSMUA_Achr4G29670_001, GSMUA_Achr4G29680_001,
GSMUA_Achr4G29690_001, GSMUA_Achr4G29720_001, GSMUA_Achr4G29740_001, GSMUA_Achr4G29750_001, GSMUA_Achr4G29800_001, GSMUA_Achr4G29870_001, GSMUA_Achr4G29920_001, GSMUA_Achr4G29930_001, GSMUA_Achr4G29940_001, GSMUA_Achr4G29950_001, GSMUA_Achr4G29990_001, GSMUA_Achr4G30010_001, GSMUA_Achr4G30020_001, GSMUA_Achr4G30030_001, GSMUA_Achr4G30110_001, GSMUA_Achr4G30120_001, GSMUA_Achr4G30140_001, GSMUA_Achr4G30170_001, GSMUA_Achr4G30250_001, GSMUA_Achr4G30260_001, GSMUA_Achr4G30270_001, GSMUA_Achr4G30280_001, GSMUA_Achr4G30290_001, GSMUA_Achr4G30340_001, GSMUA_Achr4G30430_001,
GSMUA_Achr4G30450_001, GSMUA_Achr4G30470_001, GSMUA_Achr4G30540_001, GSMUA_Achr4G30610_001, GSMUA_Achr4G30620_001, GSMUA_Achr4G30630_001, GSMUA_Achr4G30680_001, GSMUA_Achr4G30800_001, GSMUA_Achr4G30810_001, GSMUA_Achr4G30820_001, GSMUA_Achr4G30830_001, GSMUA_Achr4G30840_001, GSMUA_Achr4G30880_001, GSMUA_Achr4G30890_001, GSMUA_Achr4G30900_001, GSMUA_Achr4G30970_001, GSMUA_Achr4G30990_001, GSMUA_Achr4G31020_001, GSMUA_Achr4G31040_001, GSMUA_Achr4G31080_001, GSMUA_Achr4G31160_001, GSMUA_Achr4G31310_001, GSMUA_Achr4G31330_001, GSMUA_Achr4G31370_001, GSMUA_Achr4G31380_001,
GSMUA_Achr4G31400_001, GSMUA_Achr4G31480_001, GSMUA_Achr4G31500_001, GSMUA_Achr4G31520_001, GSMUA_Achr4G31530_001, GSMUA_Achr4G31540_001, GSMUA_Achr4G31680_001, GSMUA_Achr4G31710_001, GSMUA_Achr4G31720_001, GSMUA_Achr4G31800_001, GSMUA_Achr4G31820_001, GSMUA_Achr4G31900_001, GSMUA_Achr4G31920_001, GSMUA_Achr4G31950_001, GSMUA_Achr4G31970_001, GSMUA_Achr4G31990_001, GSMUA_Achr4G32000_001, GSMUA_Achr4G32010_001, GSMUA_Achr4G32040_001, GSMUA_Achr4G32060_001, GSMUA_Achr4G32070_001, GSMUA_Achr4G32100_001, GSMUA_Achr4G32110_001, GSMUA_Achr4G32122_001, GSMUA_Achr4G32150_001,
GSMUA_Achr4G32160_001, GSMUA_Achr4G32170_001, GSMUA_Achr4G32230_001, GSMUA_Achr4G32240_001, GSMUA_Achr4G32270_001, GSMUA_Achr4G32280_001, GSMUA_Achr4G32290_001, GSMUA_Achr4G32300_001, GSMUA_Achr4G32330_001, GSMUA_Achr4G32360_001, GSMUA_Achr4G32370_001, GSMUA_Achr4G32440_001, GSMUA_Achr4G32470_001, GSMUA_Achr4G32480_001, GSMUA_Achr4G32510_001, GSMUA_Achr4G32520_001, GSMUA_Achr4G32530_001, GSMUA_Achr4G32560_001, GSMUA_Achr4G32570_001, GSMUA_Achr4G32590_001, GSMUA_Achr4G32640_001, GSMUA_Achr4G32660_001, GSMUA_Achr4G32670_001, GSMUA_Achr4G32680_001, GSMUA_Achr4G32700_001,
GSMUA_Achr4G32710_001, GSMUA_Achr4G32750_001, GSMUA_Achr4G32770_001, GSMUA_Achr4G32790_001, GSMUA_Achr4G32830_001, GSMUA_Achr4G32840_001, GSMUA_Achr4G32850_001, GSMUA_Achr4G32860_001, GSMUA_Achr4G32870_001, GSMUA_Achr4G32880_001, GSMUA_Achr4G32990_001, GSMUA_Achr4G33010_001, GSMUA_Achr4G33020_001, GSMUA_Achr4G33030_001, GSMUA_Achr4G33040_001, GSMUA_Achr4G33050_001, GSMUA_Achr4G33080_001, GSMUA_Achr4G33090_001, GSMUA_Achr4G33110_001, GSMUA_Achr4G33150_001, GSMUA_Achr4G33160_001, GSMUA_Achr4G33180_001, GSMUA_Achr4G33200_001, GSMUA_Achr4G33220_001, GSMUA_Achr4G33230_001,
GSMUA_Achr4G33260_001, GSMUA_Achr4G33270_001, GSMUA_Achr4G33350_001, GSMUA_Achr4G33360_001, GSMUA_Achr4G33370_001, GSMUA_Achr4G33400_001, GSMUA_Achr4G33420_001, GSMUA_Achr4G33430_001, GSMUA_Achr4G33440_001, GSMUA_Achr4G33530_001, GSMUA_Achr4G33540_001, GSMUA_Achr4G33570_001, GSMUA_Achr4G33670_001, GSMUA_Achr5G00080_001, GSMUA_Achr5G00200_001, GSMUA_Achr5G00260_001, GSMUA_Achr5G00300_001, GSMUA_Achr5G00350_001, GSMUA_Achr5G00450_001, GSMUA_Achr5G00530_001, GSMUA_Achr5G00560_001, GSMUA_Achr5G00570_001, GSMUA_Achr5G00590_001, GSMUA_Achr5G00640_001, GSMUA_Achr5G00650_001,
GSMUA_Achr5G00670_001, GSMUA_Achr5G00680_001, GSMUA_Achr5G00690_001, GSMUA_Achr5G00730_001, GSMUA_Achr5G00850_001, GSMUA_Achr5G00852_001, GSMUA_Achr5G00880_001, GSMUA_Achr5G00910_001, GSMUA_Achr5G00950_001, GSMUA_Achr5G00990_001, GSMUA_Achr5G01000_001, GSMUA_Achr5G01010_001, GSMUA_Achr5G01020_001, GSMUA_Achr5G01040_001, GSMUA_Achr5G01050_001, GSMUA_Achr5G01060_001, GSMUA_Achr5G01070_001, GSMUA_Achr5G01090_001, GSMUA_Achr5G01100_001, GSMUA_Achr5G01110_001, GSMUA_Achr5G01120_001, GSMUA_Achr5G01130_001, GSMUA_Achr5G01140_001, GSMUA_Achr5G01160_001, GSMUA_Achr5G01190_001,
GSMUA_Achr5G01200_001, GSMUA_Achr5G01210_001, GSMUA_Achr5G01240_001, GSMUA_Achr5G01300_001, GSMUA_Achr5G01360_001, GSMUA_Achr5G01420_001, GSMUA_Achr5G01450_001, GSMUA_Achr5G01470_001, GSMUA_Achr5G01490_001, GSMUA_Achr5G01550_001, GSMUA_Achr5G01570_001, GSMUA_Achr5G01580_001, GSMUA_Achr5G01630_001, GSMUA_Achr5G01660_001, GSMUA_Achr5G01670_001, GSMUA_Achr5G01710_001, GSMUA_Achr5G01750_001, GSMUA_Achr5G01760_001, GSMUA_Achr5G01770_001, GSMUA_Achr5G01810_001, GSMUA_Achr5G01820_001, GSMUA_Achr5G01860_001, GSMUA_Achr5G01880_001, GSMUA_Achr5G01890_001, GSMUA_Achr5G01900_001,
GSMUA_Achr5G01950_001, GSMUA_Achr5G01980_001, GSMUA_Achr5G01990_001, GSMUA_Achr5G02000_001, GSMUA_Achr5G02010_001, GSMUA_Achr5G02024_001, GSMUA_Achr5G02025_001, GSMUA_Achr5G02026_001, GSMUA_Achr5G02070_001, GSMUA_Achr5G02130_001, GSMUA_Achr5G02140_001, GSMUA_Achr5G02150_001, GSMUA_Achr5G02190_001, GSMUA_Achr5G02200_001, GSMUA_Achr5G02220_001, GSMUA_Achr5G02240_001, GSMUA_Achr5G02250_001, GSMUA_Achr5G02260_001, GSMUA_Achr5G02310_001, GSMUA_Achr5G02370_001, GSMUA_Achr5G02390_001, GSMUA_Achr5G02400_001, GSMUA_Achr5G02420_001, GSMUA_Achr5G02430_001, GSMUA_Achr5G02470_001,
GSMUA_Achr5G02520_001, GSMUA_Achr5G02530_001, GSMUA_Achr5G02540_001, GSMUA_Achr5G02570_001, GSMUA_Achr5G02610_001, GSMUA_Achr5G02613_001, GSMUA_Achr5G02670_001, GSMUA_Achr5G02690_001, GSMUA_Achr5G02730_001, GSMUA_Achr5G02760_001, GSMUA_Achr5G02800_001, GSMUA_Achr5G02840_001, GSMUA_Achr5G02910_001, GSMUA_Achr5G03040_001, GSMUA_Achr5G03042_001, GSMUA_Achr5G03060_001, GSMUA_Achr5G03080_001, GSMUA_Achr5G03110_001, GSMUA_Achr5G03120_001, GSMUA_Achr5G03190_001, GSMUA_Achr5G03230_001, GSMUA_Achr5G03360_001, GSMUA_Achr5G03420_001, GSMUA_Achr5G03440_001, GSMUA_Achr5G03450_001,
GSMUA_Achr5G03460_001, GSMUA_Achr5G03490_001, GSMUA_Achr5G03530_001, GSMUA_Achr5G03540_001, GSMUA_Achr5G03560_001, GSMUA_Achr5G03570_001, GSMUA_Achr5G03660_001, GSMUA_Achr5G03670_001, GSMUA_Achr5G03720_001, GSMUA_Achr5G03730_001, GSMUA_Achr5G03740_001, GSMUA_Achr5G03830_001, GSMUA_Achr5G03850_001, GSMUA_Achr5G03870_001, GSMUA_Achr5G03890_001, GSMUA_Achr5G03910_001, GSMUA_Achr5G03920_001, GSMUA_Achr5G03990_001, GSMUA_Achr5G04000_001, GSMUA_Achr5G04030_001, GSMUA_Achr5G04060_001, GSMUA_Achr5G04070_001, GSMUA_Achr5G04090_001, GSMUA_Achr5G04110_001, GSMUA_Achr5G04150_001,
GSMUA_Achr5G04170_001, GSMUA_Achr5G04260_001, GSMUA_Achr5G04310_001, GSMUA_Achr5G04360_001, GSMUA_Achr5G04450_001, GSMUA_Achr5G04460_001, GSMUA_Achr5G04472_001, GSMUA_Achr5G04480_001, GSMUA_Achr5G04500_001, GSMUA_Achr5G04510_001, GSMUA_Achr5G04520_001, GSMUA_Achr5G04540_001, GSMUA_Achr5G04580_001, GSMUA_Achr5G04590_001, GSMUA_Achr5G04610_001, GSMUA_Achr5G04620_001, GSMUA_Achr5G04650_001, GSMUA_Achr5G04680_001, GSMUA_Achr5G04690_001, GSMUA_Achr5G04710_001, GSMUA_Achr5G04720_001, GSMUA_Achr5G04740_001, GSMUA_Achr5G04750_001, GSMUA_Achr5G04760_001, GSMUA_Achr5G04770_001,
GSMUA_Achr5G04790_001, GSMUA_Achr5G04810_001, GSMUA_Achr5G04840_001, GSMUA_Achr5G04850_001, GSMUA_Achr5G04870_001, GSMUA_Achr5G04880_001, GSMUA_Achr5G04890_001, GSMUA_Achr5G04910_001, GSMUA_Achr5G04920_001, GSMUA_Achr5G04970_001, GSMUA_Achr5G05010_001, GSMUA_Achr5G05030_001, GSMUA_Achr5G05040_001, GSMUA_Achr5G05050_001, GSMUA_Achr5G05110_001, GSMUA_Achr5G05120_001, GSMUA_Achr5G05130_001, GSMUA_Achr5G05140_001, GSMUA_Achr5G05160_001, GSMUA_Achr5G05170_001, GSMUA_Achr5G05180_001, GSMUA_Achr5G05190_001, GSMUA_Achr5G05210_001, GSMUA_Achr5G05230_001, GSMUA_Achr5G05250_001,
GSMUA_Achr5G05260_001, GSMUA_Achr5G05300_001, GSMUA_Achr5G05310_001, GSMUA_Achr5G05340_001, GSMUA_Achr5G05440_001, GSMUA_Achr5G05490_001, GSMUA_Achr5G05500_001, GSMUA_Achr5G05560_001, GSMUA_Achr5G05580_001, GSMUA_Achr5G05600_001, GSMUA_Achr5G05620_001, GSMUA_Achr5G05630_001, GSMUA_Achr5G05660_001, GSMUA_Achr5G05680_001, GSMUA_Achr5G05690_001, GSMUA_Achr5G05710_001, GSMUA_Achr5G05720_001, GSMUA_Achr5G05730_001, GSMUA_Achr5G05740_001, GSMUA_Achr5G05750_001, GSMUA_Achr5G05780_001, GSMUA_Achr5G05790_001, GSMUA_Achr5G05792_001, GSMUA_Achr5G05810_001, GSMUA_Achr5G05820_001,
GSMUA_Achr5G05840_001, GSMUA_Achr5G05850_001, GSMUA_Achr5G05900_001, GSMUA_Achr5G05910_001, GSMUA_Achr5G05930_001, GSMUA_Achr5G05940_001, GSMUA_Achr5G05960_001, GSMUA_Achr5G05970_001, GSMUA_Achr5G05980_001, GSMUA_Achr5G05990_001, GSMUA_Achr5G06000_001, GSMUA_Achr5G06010_001, GSMUA_Achr5G06020_001, GSMUA_Achr5G06070_001, GSMUA_Achr5G06090_001, GSMUA_Achr5G06100_001, GSMUA_Achr5G06110_001, GSMUA_Achr5G06130_001, GSMUA_Achr5G06150_001, GSMUA_Achr5G06160_001, GSMUA_Achr5G06200_001, GSMUA_Achr5G06210_001, GSMUA_Achr5G06250_001, GSMUA_Achr5G06260_001, GSMUA_Achr5G06270_001,
GSMUA_Achr5G06320_001, GSMUA_Achr5G06330_001, GSMUA_Achr5G06340_001, GSMUA_Achr5G06350_001, GSMUA_Achr5G06390_001, GSMUA_Achr5G06430_001, GSMUA_Achr5G06440_001, GSMUA_Achr5G06450_001, GSMUA_Achr5G06460_001, GSMUA_Achr5G06470_001, GSMUA_Achr5G06560_001, GSMUA_Achr5G06570_001, GSMUA_Achr5G06590_001, GSMUA_Achr5G06640_001, GSMUA_Achr5G06660_001, GSMUA_Achr5G06690_001, GSMUA_Achr5G06720_001, GSMUA_Achr5G06730_001, GSMUA_Achr5G06790_001, GSMUA_Achr5G06800_001, GSMUA_Achr5G06850_001, GSMUA_Achr5G06880_001, GSMUA_Achr5G06900_001, GSMUA_Achr5G06970_001, GSMUA_Achr5G06990_001,
GSMUA_Achr5G07010_001, GSMUA_Achr5G07020_001, GSMUA_Achr5G07060_001, GSMUA_Achr5G07100_001, GSMUA_Achr5G07140_001, GSMUA_Achr5G07150_001, GSMUA_Achr5G07190_001, GSMUA_Achr5G07220_001, GSMUA_Achr5G07240_001, GSMUA_Achr5G07290_001, GSMUA_Achr5G07350_001, GSMUA_Achr5G07420_001, GSMUA_Achr5G07450_001, GSMUA_Achr5G07470_001, GSMUA_Achr5G07480_001, GSMUA_Achr5G07490_001, GSMUA_Achr5G07520_001, GSMUA_Achr5G07530_001, GSMUA_Achr5G07550_001, GSMUA_Achr5G07560_001, GSMUA_Achr5G07640_001, GSMUA_Achr5G07660_001, GSMUA_Achr5G07720_001, GSMUA_Achr5G07730_001, GSMUA_Achr5G07760_001,
GSMUA_Achr5G07780_001, GSMUA_Achr5G07790_001, GSMUA_Achr5G07800_001, GSMUA_Achr5G07820_001, GSMUA_Achr5G07870_001, GSMUA_Achr5G07910_001, GSMUA_Achr5G07930_001, GSMUA_Achr5G07970_001, GSMUA_Achr5G08030_001, GSMUA_Achr5G08040_001, GSMUA_Achr5G08050_001, GSMUA_Achr5G08060_001, GSMUA_Achr5G08110_001, GSMUA_Achr5G08140_001, GSMUA_Achr5G08150_001, GSMUA_Achr5G08160_001, GSMUA_Achr5G08170_001, GSMUA_Achr5G08200_001, GSMUA_Achr5G08220_001, GSMUA_Achr5G08230_001, GSMUA_Achr5G08390_001, GSMUA_Achr5G08410_001, GSMUA_Achr5G08480_001, GSMUA_Achr5G08550_001, GSMUA_Achr5G08590_001,
GSMUA_Achr5G08640_001, GSMUA_Achr5G08650_001, GSMUA_Achr5G08660_001, GSMUA_Achr5G08670_001, GSMUA_Achr5G08770_001, GSMUA_Achr5G08810_001, GSMUA_Achr5G08850_001, GSMUA_Achr5G08870_001, GSMUA_Achr5G08920_001, GSMUA_Achr5G08930_001, GSMUA_Achr5G08950_001, GSMUA_Achr5G08970_001, GSMUA_Achr5G09020_001, GSMUA_Achr5G09030_001, GSMUA_Achr5G09050_001, GSMUA_Achr5G09070_001, GSMUA_Achr5G09080_001, GSMUA_Achr5G09100_001, GSMUA_Achr5G09160_001, GSMUA_Achr5G09240_001, GSMUA_Achr5G09242_001, GSMUA_Achr5G09270_001, GSMUA_Achr5G09280_001, GSMUA_Achr5G09290_001, GSMUA_Achr5G09300_001,
GSMUA_Achr5G09330_001, GSMUA_Achr5G09340_001, GSMUA_Achr5G09360_001, GSMUA_Achr5G09370_001, GSMUA_Achr5G09390_001, GSMUA_Achr5G09400_001, GSMUA_Achr5G09430_001, GSMUA_Achr5G09460_001, GSMUA_Achr5G09480_001, GSMUA_Achr5G09600_001, GSMUA_Achr5G09620_001, GSMUA_Achr5G09630_001, GSMUA_Achr5G09700_001, GSMUA_Achr5G09710_001, GSMUA_Achr5G09730_001, GSMUA_Achr5G09750_001, GSMUA_Achr5G09770_001, GSMUA_Achr5G09780_001, GSMUA_Achr5G09800_001, GSMUA_Achr5G09810_001, GSMUA_Achr5G09840_001, GSMUA_Achr5G09890_001, GSMUA_Achr5G09900_001, GSMUA_Achr5G09920_001, GSMUA_Achr5G09950_001,
GSMUA_Achr5G09960_001, GSMUA_Achr5G09980_001, GSMUA_Achr5G10000_001, GSMUA_Achr5G10020_001, GSMUA_Achr5G10030_001, GSMUA_Achr5G10050_001, GSMUA_Achr5G10090_001, GSMUA_Achr5G10100_001, GSMUA_Achr5G10150_001, GSMUA_Achr5G10160_001, GSMUA_Achr5G10210_001, GSMUA_Achr5G10220_001, GSMUA_Achr5G10240_001, GSMUA_Achr5G10260_001, GSMUA_Achr5G10270_001, GSMUA_Achr5G10300_001, GSMUA_Achr5G10310_001, GSMUA_Achr5G10330_001, GSMUA_Achr5G10400_001, GSMUA_Achr5G10510_001, GSMUA_Achr5G10540_001, GSMUA_Achr5G10570_001, GSMUA_Achr5G10600_001, GSMUA_Achr5G10610_001, GSMUA_Achr5G10640_001,
GSMUA_Achr5G10650_001, GSMUA_Achr5G10680_001, GSMUA_Achr5G10700_001, GSMUA_Achr5G10740_001, GSMUA_Achr5G10760_001, GSMUA_Achr5G10770_001, GSMUA_Achr5G10780_001, GSMUA_Achr5G10800_001, GSMUA_Achr5G10810_001, GSMUA_Achr5G10900_001, GSMUA_Achr5G10910_001, GSMUA_Achr5G10920_001, GSMUA_Achr5G10940_001, GSMUA_Achr5G10950_001, GSMUA_Achr5G10980_001, GSMUA_Achr5G11020_001, GSMUA_Achr5G11050_001, GSMUA_Achr5G11060_001, GSMUA_Achr5G11070_001, GSMUA_Achr5G11120_001, GSMUA_Achr5G11130_001, GSMUA_Achr5G11140_001, GSMUA_Achr5G11150_001, GSMUA_Achr5G11200_001, GSMUA_Achr5G11220_001,
GSMUA_Achr5G11240_001, GSMUA_Achr5G11270_001, GSMUA_Achr5G11280_001, GSMUA_Achr5G11320_001, GSMUA_Achr5G11330_001, GSMUA_Achr5G11380_001, GSMUA_Achr5G11390_001, GSMUA_Achr5G11400_001, GSMUA_Achr5G11410_001, GSMUA_Achr5G11420_001, GSMUA_Achr5G11440_001, GSMUA_Achr5G11450_001, GSMUA_Achr5G11470_001, GSMUA_Achr5G11480_001, GSMUA_Achr5G11500_001, GSMUA_Achr5G11510_001, GSMUA_Achr5G11520_001, GSMUA_Achr5G11540_001, GSMUA_Achr5G11560_001, GSMUA_Achr5G11562_001, GSMUA_Achr5G11600_001, GSMUA_Achr5G11650_001, GSMUA_Achr5G11670_001, GSMUA_Achr5G11740_001, GSMUA_Achr5G11770_001,
GSMUA_Achr5G11790_001, GSMUA_Achr5G11840_001, GSMUA_Achr5G11860_001, GSMUA_Achr5G11910_001, GSMUA_Achr5G11920_001, GSMUA_Achr5G11940_001, GSMUA_Achr5G11970_001, GSMUA_Achr5G12000_001, GSMUA_Achr5G12040_001, GSMUA_Achr5G12050_001, GSMUA_Achr5G12080_001, GSMUA_Achr5G12110_001, GSMUA_Achr5G12120_001, GSMUA_Achr5G12160_001, GSMUA_Achr5G12180_001, GSMUA_Achr5G12210_001, GSMUA_Achr5G12240_001, GSMUA_Achr5G12280_001, GSMUA_Achr5G12300_001, GSMUA_Achr5G12330_001, GSMUA_Achr5G12360_001, GSMUA_Achr5G12370_001, GSMUA_Achr5G12390_001, GSMUA_Achr5G12400_001, GSMUA_Achr5G12420_001,
GSMUA_Achr5G12430_001, GSMUA_Achr5G12440_001, GSMUA_Achr5G12450_001, GSMUA_Achr5G12520_001, GSMUA_Achr5G12530_001, GSMUA_Achr5G12540_001, GSMUA_Achr5G12550_001, GSMUA_Achr5G12600_001, GSMUA_Achr5G12630_001, GSMUA_Achr5G12730_001, GSMUA_Achr5G12740_001, GSMUA_Achr5G12760_001, GSMUA_Achr5G12770_001, GSMUA_Achr5G12790_001, GSMUA_Achr5G12810_001, GSMUA_Achr5G12840_001, GSMUA_Achr5G12850_001, GSMUA_Achr5G12870_001, GSMUA_Achr5G12880_001, GSMUA_Achr5G12890_001, GSMUA_Achr5G12900_001, GSMUA_Achr5G12920_001, GSMUA_Achr5G12950_001, GSMUA_Achr5G13000_001, GSMUA_Achr5G13010_001,
GSMUA_Achr5G13020_001, GSMUA_Achr5G13120_001, GSMUA_Achr5G13150_001, GSMUA_Achr5G13200_001, GSMUA_Achr5G13210_001, GSMUA_Achr5G13230_001, GSMUA_Achr5G13360_001, GSMUA_Achr5G13410_001, GSMUA_Achr5G13420_001, GSMUA_Achr5G13430_001, GSMUA_Achr5G13450_001, GSMUA_Achr5G13460_001, GSMUA_Achr5G13470_001, GSMUA_Achr5G13500_001, GSMUA_Achr5G13530_001, GSMUA_Achr5G13550_001, GSMUA_Achr5G13560_001, GSMUA_Achr5G13570_001, GSMUA_Achr5G13580_001, GSMUA_Achr5G13612_001, GSMUA_Achr5G13630_001, GSMUA_Achr5G13640_001, GSMUA_Achr5G13650_001, GSMUA_Achr5G13652_001, GSMUA_Achr5G13660_001,
GSMUA_Achr5G13670_001, GSMUA_Achr5G13680_001, GSMUA_Achr5G13710_001, GSMUA_Achr5G13730_001, GSMUA_Achr5G13760_001, GSMUA_Achr5G13810_001, GSMUA_Achr5G13830_001, GSMUA_Achr5G13840_001, GSMUA_Achr5G13850_001, GSMUA_Achr5G13880_001, GSMUA_Achr5G13900_001, GSMUA_Achr5G13920_001, GSMUA_Achr5G13950_001, GSMUA_Achr5G13960_001, GSMUA_Achr5G13970_001, GSMUA_Achr5G13980_001, GSMUA_Achr5G14020_001, GSMUA_Achr5G14040_001, GSMUA_Achr5G14070_001, GSMUA_Achr5G14090_001, GSMUA_Achr5G14100_001, GSMUA_Achr5G14140_001, GSMUA_Achr5G14160_001, GSMUA_Achr5G14210_001, GSMUA_Achr5G14220_001,
GSMUA_Achr5G14240_001, GSMUA_Achr5G14260_001, GSMUA_Achr5G14270_001, GSMUA_Achr5G14280_001, GSMUA_Achr5G14290_001, GSMUA_Achr5G14310_001, GSMUA_Achr5G14320_001, GSMUA_Achr5G14330_001, GSMUA_Achr5G14340_001, GSMUA_Achr5G14370_001, GSMUA_Achr5G14380_001, GSMUA_Achr5G14400_001, GSMUA_Achr5G14410_001, GSMUA_Achr5G14430_001, GSMUA_Achr5G14440_001, GSMUA_Achr5G14460_001, GSMUA_Achr5G14470_001, GSMUA_Achr5G14500_001, GSMUA_Achr5G14530_001, GSMUA_Achr5G14550_001, GSMUA_Achr5G14570_001, GSMUA_Achr5G14590_001, GSMUA_Achr5G14660_001, GSMUA_Achr5G14770_001, GSMUA_Achr5G14790_001,
GSMUA_Achr5G14810_001, GSMUA_Achr5G14820_001, GSMUA_Achr5G14830_001, GSMUA_Achr5G14840_001, GSMUA_Achr5G14870_001, GSMUA_Achr5G14900_001, GSMUA_Achr5G14920_001, GSMUA_Achr5G14940_001, GSMUA_Achr5G14970_001, GSMUA_Achr5G14980_001, GSMUA_Achr5G15000_001, GSMUA_Achr5G15040_001, GSMUA_Achr5G15140_001, GSMUA_Achr5G15160_001, GSMUA_Achr5G15220_001, GSMUA_Achr5G15240_001, GSMUA_Achr5G15270_001, GSMUA_Achr5G15290_001, GSMUA_Achr5G15300_001, GSMUA_Achr5G15330_001, GSMUA_Achr5G15360_001, GSMUA_Achr5G15370_001, GSMUA_Achr5G15400_001, GSMUA_Achr5G15430_001, GSMUA_Achr5G15470_001,
GSMUA_Achr5G15490_001, GSMUA_Achr5G15562_001, GSMUA_Achr5G15570_001, GSMUA_Achr5G15590_001, GSMUA_Achr5G15640_001, GSMUA_Achr5G15650_001, GSMUA_Achr5G15660_001, GSMUA_Achr5G15680_001, GSMUA_Achr5G15720_001, GSMUA_Achr5G15750_001, GSMUA_Achr5G15810_001, GSMUA_Achr5G15860_001, GSMUA_Achr5G15910_001, GSMUA_Achr5G15920_001, GSMUA_Achr5G15930_001, GSMUA_Achr5G15960_001, GSMUA_Achr5G15970_001, GSMUA_Achr5G15990_001, GSMUA_Achr5G16000_001, GSMUA_Achr5G16010_001, GSMUA_Achr5G16040_001, GSMUA_Achr5G16080_001, GSMUA_Achr5G16140_001, GSMUA_Achr5G16150_001, GSMUA_Achr5G16220_001,
GSMUA_Achr5G16230_001, GSMUA_Achr5G16270_001, GSMUA_Achr5G16360_001, GSMUA_Achr5G16370_001, GSMUA_Achr5G16390_001, GSMUA_Achr5G16410_001, GSMUA_Achr5G16470_001, GSMUA_Achr5G16500_001, GSMUA_Achr5G16510_001, GSMUA_Achr5G16520_001, GSMUA_Achr5G16550_001, GSMUA_Achr5G16590_001, GSMUA_Achr5G16600_001, GSMUA_Achr5G16610_001, GSMUA_Achr5G16750_001, GSMUA_Achr5G16800_001, GSMUA_Achr5G16840_001, GSMUA_Achr5G16850_001, GSMUA_Achr5G16860_001, GSMUA_Achr5G16910_001, GSMUA_Achr5G16990_001, GSMUA_Achr5G17000_001, GSMUA_Achr5G17010_001, GSMUA_Achr5G17030_001, GSMUA_Achr5G17040_001,
GSMUA_Achr5G17060_001, GSMUA_Achr5G17100_001, GSMUA_Achr5G17150_001, GSMUA_Achr5G17210_001, GSMUA_Achr5G17260_001, GSMUA_Achr5G17290_001, GSMUA_Achr5G17390_001, GSMUA_Achr5G17400_001, GSMUA_Achr5G17420_001, GSMUA_Achr5G17430_001, GSMUA_Achr5G17440_001, GSMUA_Achr5G17450_001, GSMUA_Achr5G17510_001, GSMUA_Achr5G17570_001, GSMUA_Achr5G17600_001, GSMUA_Achr5G17650_001, GSMUA_Achr5G17710_001, GSMUA_Achr5G17720_001, GSMUA_Achr5G17750_001, GSMUA_Achr5G17760_001, GSMUA_Achr5G17790_001, GSMUA_Achr5G17850_001, GSMUA_Achr5G17890_001, GSMUA_Achr5G17920_001, GSMUA_Achr5G17950_001,
GSMUA_Achr5G18020_001, GSMUA_Achr5G18030_001, GSMUA_Achr5G18060_001, GSMUA_Achr5G18090_001, GSMUA_Achr5G18140_001, GSMUA_Achr5G18230_001, GSMUA_Achr5G18290_001, GSMUA_Achr5G18320_001, GSMUA_Achr5G18360_001, GSMUA_Achr5G18390_001, GSMUA_Achr5G18400_001, GSMUA_Achr5G18410_001, GSMUA_Achr5G18440_001, GSMUA_Achr5G18450_001, GSMUA_Achr5G18460_001, GSMUA_Achr5G18480_001, GSMUA_Achr5G18490_001, GSMUA_Achr5G18500_001, GSMUA_Achr5G18560_001, GSMUA_Achr5G18580_001, GSMUA_Achr5G18600_001, GSMUA_Achr5G18640_001, GSMUA_Achr5G18660_001, GSMUA_Achr5G18690_001, GSMUA_Achr5G18720_001,
GSMUA_Achr5G18760_001, GSMUA_Achr5G18770_001, GSMUA_Achr5G18780_001, GSMUA_Achr5G18790_001, GSMUA_Achr5G18800_001, GSMUA_Achr5G18830_001, GSMUA_Achr5G18850_001, GSMUA_Achr5G18860_001, GSMUA_Achr5G18870_001, GSMUA_Achr5G18900_001, GSMUA_Achr5G18920_001, GSMUA_Achr5G18960_001, GSMUA_Achr5G18972_001, GSMUA_Achr5G19000_001, GSMUA_Achr5G19010_001, GSMUA_Achr5G19050_001, GSMUA_Achr5G19060_001, GSMUA_Achr5G19070_001, GSMUA_Achr5G19080_001, GSMUA_Achr5G19190_001, GSMUA_Achr5G19220_001, GSMUA_Achr5G19240_001, GSMUA_Achr5G19250_001, GSMUA_Achr5G19350_001, GSMUA_Achr5G19360_001,
GSMUA_Achr5G19380_001, GSMUA_Achr5G19400_001, GSMUA_Achr5G19420_001, GSMUA_Achr5G19440_001, GSMUA_Achr5G19500_001, GSMUA_Achr5G19520_001, GSMUA_Achr5G19540_001, GSMUA_Achr5G19550_001, GSMUA_Achr5G19580_001, GSMUA_Achr5G19600_001, GSMUA_Achr5G19630_001, GSMUA_Achr5G19760_001, GSMUA_Achr5G19800_001, GSMUA_Achr5G19810_001, GSMUA_Achr5G19820_001, GSMUA_Achr5G19830_001, GSMUA_Achr5G19850_001, GSMUA_Achr5G19870_001, GSMUA_Achr5G19880_001, GSMUA_Achr5G19890_001, GSMUA_Achr5G19930_001, GSMUA_Achr5G19940_001, GSMUA_Achr5G19950_001, GSMUA_Achr5G19960_001, GSMUA_Achr5G19980_001,
GSMUA_Achr5G20090_001, GSMUA_Achr5G20120_001, GSMUA_Achr5G20150_001, GSMUA_Achr5G20170_001, GSMUA_Achr5G20220_001, GSMUA_Achr5G20260_001, GSMUA_Achr5G20300_001, GSMUA_Achr5G20310_001, GSMUA_Achr5G20340_001, GSMUA_Achr5G20370_001, GSMUA_Achr5G20380_001, GSMUA_Achr5G20430_001, GSMUA_Achr5G20440_001, GSMUA_Achr5G20460_001, GSMUA_Achr5G20480_001, GSMUA_Achr5G20520_001, GSMUA_Achr5G20540_001, GSMUA_Achr5G20610_001, GSMUA_Achr5G20630_001, GSMUA_Achr5G20640_001, GSMUA_Achr5G20660_001, GSMUA_Achr5G20720_001, GSMUA_Achr5G20730_001, GSMUA_Achr5G20760_001, GSMUA_Achr5G20770_001,
GSMUA_Achr5G20790_001, GSMUA_Achr5G20800_001, GSMUA_Achr5G20830_001, GSMUA_Achr5G20850_001, GSMUA_Achr5G20860_001, GSMUA_Achr5G20880_001, GSMUA_Achr5G20900_001, GSMUA_Achr5G20910_001, GSMUA_Achr5G20930_001, GSMUA_Achr5G20980_001, GSMUA_Achr5G21000_001, GSMUA_Achr5G21010_001, GSMUA_Achr5G21020_001, GSMUA_Achr5G21030_001, GSMUA_Achr5G21040_001, GSMUA_Achr5G21050_001, GSMUA_Achr5G21070_001, GSMUA_Achr5G21080_001, GSMUA_Achr5G21090_001, GSMUA_Achr5G21100_001, GSMUA_Achr5G21160_001, GSMUA_Achr5G21200_001, GSMUA_Achr5G21230_001, GSMUA_Achr5G21250_001, GSMUA_Achr5G21270_001,
GSMUA_Achr5G21330_001, GSMUA_Achr5G21370_001, GSMUA_Achr5G21390_001, GSMUA_Achr5G21410_001, GSMUA_Achr5G21440_001, GSMUA_Achr5G21450_001, GSMUA_Achr5G21470_001, GSMUA_Achr5G21480_001, GSMUA_Achr5G21510_001, GSMUA_Achr5G21560_001, GSMUA_Achr5G21590_001, GSMUA_Achr5G21600_001, GSMUA_Achr5G21610_001, GSMUA_Achr5G21660_001, GSMUA_Achr5G21680_001, GSMUA_Achr5G21700_001, GSMUA_Achr5G21730_001, GSMUA_Achr5G21780_001, GSMUA_Achr5G21800_001, GSMUA_Achr5G21820_001, GSMUA_Achr5G21850_001, GSMUA_Achr5G21870_001, GSMUA_Achr5G21900_001, GSMUA_Achr5G21920_001, GSMUA_Achr5G21930_001,
GSMUA_Achr5G21940_001, GSMUA_Achr5G21950_001, GSMUA_Achr5G21980_001, GSMUA_Achr5G22000_001, GSMUA_Achr5G22020_001, GSMUA_Achr5G22050_001, GSMUA_Achr5G22060_001, GSMUA_Achr5G22080_001, GSMUA_Achr5G22110_001, GSMUA_Achr5G22170_001, GSMUA_Achr5G22200_001, GSMUA_Achr5G22210_001, GSMUA_Achr5G22250_001, GSMUA_Achr5G22260_001, GSMUA_Achr5G22280_001, GSMUA_Achr5G22310_001, GSMUA_Achr5G22330_001, GSMUA_Achr5G22340_001, GSMUA_Achr5G22380_001, GSMUA_Achr5G22390_001, GSMUA_Achr5G22430_001, GSMUA_Achr5G22470_001, GSMUA_Achr5G22490_001, GSMUA_Achr5G22570_001, GSMUA_Achr5G22610_001,
GSMUA_Achr5G22620_001, GSMUA_Achr5G22640_001, GSMUA_Achr5G22670_001, GSMUA_Achr5G22690_001, GSMUA_Achr5G22710_001, GSMUA_Achr5G22720_001, GSMUA_Achr5G22760_001, GSMUA_Achr5G22770_001, GSMUA_Achr5G22780_001, GSMUA_Achr5G22790_001, GSMUA_Achr5G22800_001, GSMUA_Achr5G22830_001, GSMUA_Achr5G22860_001, GSMUA_Achr5G22870_001, GSMUA_Achr5G22872_001, GSMUA_Achr5G22920_001, GSMUA_Achr5G22980_001, GSMUA_Achr5G23010_001, GSMUA_Achr5G23030_001, GSMUA_Achr5G23050_001, GSMUA_Achr5G23080_001, GSMUA_Achr5G23100_001, GSMUA_Achr5G23122_001, GSMUA_Achr5G23130_001, GSMUA_Achr5G23180_001,
GSMUA_Achr5G23200_001, GSMUA_Achr5G23210_001, GSMUA_Achr5G23220_001, GSMUA_Achr5G23230_001, GSMUA_Achr5G23240_001, GSMUA_Achr5G23270_001, GSMUA_Achr5G23290_001, GSMUA_Achr5G23350_001, GSMUA_Achr5G23380_001, GSMUA_Achr5G23400_001, GSMUA_Achr5G23430_001, GSMUA_Achr5G23440_001, GSMUA_Achr5G23490_001, GSMUA_Achr5G23500_001, GSMUA_Achr5G23510_001, GSMUA_Achr5G23550_001, GSMUA_Achr5G23560_001, GSMUA_Achr5G23600_001, GSMUA_Achr5G23640_001, GSMUA_Achr5G23650_001, GSMUA_Achr5G23660_001, GSMUA_Achr5G23670_001, GSMUA_Achr5G23690_001, GSMUA_Achr5G23730_001, GSMUA_Achr5G23750_001,
GSMUA_Achr5G23760_001, GSMUA_Achr5G23770_001, GSMUA_Achr5G23830_001, GSMUA_Achr5G23890_001, GSMUA_Achr5G23930_001, GSMUA_Achr5G23960_001, GSMUA_Achr5G23980_001, GSMUA_Achr5G23990_001, GSMUA_Achr5G24000_001, GSMUA_Achr5G24070_001, GSMUA_Achr5G24100_001, GSMUA_Achr5G24140_001, GSMUA_Achr5G24150_001, GSMUA_Achr5G24180_001, GSMUA_Achr5G24190_001, GSMUA_Achr5G24220_001, GSMUA_Achr5G24240_001, GSMUA_Achr5G24262_001, GSMUA_Achr5G24310_001, GSMUA_Achr5G24360_001, GSMUA_Achr5G24470_001, GSMUA_Achr5G24480_001, GSMUA_Achr5G24560_001, GSMUA_Achr5G24600_001, GSMUA_Achr5G24620_001
